# Mtarc1
Organism: Mus musculus (translated from human by orthology)
Identifier: Q9CW42
Protein name: Mitochondrial amidoxime-reducing component 1

Regulation collected from pathway and interaction resources:
1. Ar (Androgen receptor) regulates transcription of Mtarc1 [HTRIdb; PMID 20610535]